Organism: Rattus norvegicus (translated from human by orthology)
Evidence: text mining, prediction, high-throughput screens or automatic expansion of pathway diagrams; not curated as such by hand

Text-mined or predicted regulation:
Transcription factors without a cited paper, each regulates transcription of [this gene product]: A0A8I5ZMQ8, A6IHU9, E2f4, Ets1, Fos, Foxa1, Hnf4a, Tfap2c [PAZAR, DoRothEA confidence D]
Phosphorylation at Ser355 by Dyrk1a [Sparser; PMID 30773093, 30979931]
Phosphorylation at Ser390 by Dyrk1a [Sparser; PMID 30773093, 30979931]

Target: Rnf169
Identifier: F1LV79